Organism: Hydrogenophaga pseudoflava. Proteins placed by automatic annotation (unreviewed entries).

Sub-pathway: lipid IV(A) from (3R)-3-hydroxytetradecanoyl-[acyl-carrier-protein] and UDP-N-acetyl-alpha-D-glucosamine
Step 1 of 6: acyl-[acyl-carrier-protein]--UDP-N-acetylglucosamine O-acyltransferase (EC 2.3.1.129). Genes: lpxA (HPF_10430, A0A4P6WVY9)
  a (3R)-hydroxyacyl-[ACP] + UDP-N-acetyl-alpha-D-glucosamine = a UDP-3-O-[(3R)-3-hydroxyacyl]-N-acetyl-alpha-D-glucosamine + holo-[ACP] [RHEA:67812]
Step 2 of 6: UDP-3-O-acyl-N-acetylglucosamine deacetylase (EC 3.5.1.108). Genes: lpxC (HPF_04070, A0A4P6WWK0)
  a UDP-3-O-[(3R)-3-hydroxyacyl]-N-acetyl-alpha-D-glucosamine + H2O = a UDP-3-O-[(3R)-3-hydroxyacyl]-alpha-D-glucosamine + acetate [RHEA:67816]
Step 4 of 6: UDP-2,3-diacylglucosamine diphosphatase (EC 3.6.1.54). Genes: lpxH (HPF_16080, A0A4P6X5X8)
  UDP-2-N,3-O-bis[(3R)-3-hydroxytetradecanoyl]-alpha-D-glucosamine + H2O = 2-N,3-O-bis[(3R)-3-hydroxytetradecanoyl]-alpha-D-glucosaminyl 1-phosphate + UMP + 2 H(+) [RHEA:25213]
Step 6 of 6: tetraacyldisaccharide 4'-kinase (EC 2.7.1.130). Genes: lpxK (HPF_13495, A0A4P6X4N4)
  a lipid A disaccharide + ATP = a lipid IVA + ADP + H(+) [RHEA:67840]

Pathway: lipid IV(A) biosynthesis (glycolipid biosynthesis) in Hydrogenophaga pseudoflava.
